Photosynthesis > photophosphorylation > Cytb6/f to PS-I electron carriers > plastocyanin copper-protein (PetE)
Populus trichocarpa, MapMan bin assignment (PLAZA 5.0)

Identifier: 1.1.3.1
Parent bin: Photosynthesis > photophosphorylation > Cytb6/f to PS-I electron carriers

Genes assigned to this bin (2):
- LOC7485623 (plastocyanin A, chloroplastic)
- LOC7496895 (plastocyanin B, chloroplastic)
